Lipoic acid metabolism - Corynebacterium sp. SCR221107
KEGG pathway cors00785
Organism: Corynebacterium sp. SCR221107 (Prokaryotes > Bacteria > Actinomycetota > Corynebacterium)
The steps and any description are KEGG's general ones. This genome's genes are matched to them by orthology.
Class: Metabolism > Metabolism of cofactors and vitamins

Pyruvate oxidation, pyruvate => acetyl-CoA (module M00307, complete in this genome)
1. Pyruvate + Thiamin diphosphate => 2-(alpha-Hydroxyethyl)thiamine diphosphate. Pyruvate + Thiamin diphosphate <=> 2-(alpha-Hydroxyethyl)thiamine diphosphate + CO2 (R00014, EC 1.2.4.1). Catalysed by pyruvate dehydrogenase E1 component: aceE (PAB09_09385).
2. 2-(alpha-Hydroxyethyl)thiamine diphosphate + Enzyme N6-(lipoyl)lysine <=> [Dihydrolipoyllysine-residue acetyltransferase] S-acetyldihydrolipoyllysine + Thiamin diphosphate (R03270, EC 1.2.4.1). Catalysed by pyruvate dehydrogenase E1 component: aceE.
3. [Dihydrolipoyllysine-residue acetyltransferase] S-acetyldihydrolipoyllysine => Acetyl-CoA + Enzyme N6-(dihydrolipoyl)lysine. Acetyl-CoA + Enzyme N6-(dihydrolipoyl)lysine <=> CoA + [Dihydrolipoyllysine-residue acetyltransferase] S-acetyldihydrolipoyllysine (R02569, EC 2.3.1.12). Catalysed by pyruvate dehydrogenase E2 component (dihydrolipoyllysine-residue acetyltransferase): sucB (PAB09_09065).
* Alternative to steps 1-3: Pyruvate => Acetyl-CoA. Pyruvate + CoA + NAD+ <=> Acetyl-CoA + CO2 + NADH + H+ (R00209, EC 1.2.1.104). Catalysed by pyruvate dehydrogenase E1 component: aceE; dihydrolipoyl dehydrogenase: lpdA (PAB09_01655); pyruvate dehydrogenase E2 component (dihydrolipoyllysine-residue acetyltransferase): sucB.
4. Enzyme N6-(dihydrolipoyl)lysine <=> Enzyme N6-(lipoyl)lysine. Enzyme N6-(dihydrolipoyl)lysine + NAD+ <=> Enzyme N6-(lipoyl)lysine + NADH + H+ (R07618, EC 1.8.1.4). Catalysed by dihydrolipoyl dehydrogenase: lpdA.

Lipoic acid biosynthesis, plants and bacteria, octanoyl-ACP => dihydrolipoyl-E2/H (module M00881, complete in this genome)
1. Octanoyl-[acp] => [Lipoyl-carrier protein E2]-N6-octanoyl-L-lysine. Octanoyl-[acp] + Lipoyl-carrier protein E2 <=> [Lipoyl-carrier protein E2]-N6-octanoyl-L-lysine + Acyl-carrier protein (R12427, EC 2.3.1.181). Catalysed by lipoyl(octanoyl) transferase: lipB (PAB09_09085).
2. [Lipoyl-carrier protein E2]-N6-octanoyl-L-lysine => Enzyme N6-(dihydrolipoyl)lysine. [Lipoyl-carrier protein E2]-N6-octanoyl-L-lysine + [Fe-S] cluster scaffold protein carrying a [4Fe-4S]2+ cluster + 2 S-Adenosyl-L-methionine + 2 Reduced [2Fe-2S] ferredoxin + 8 H+ <=> Enzyme N6-(dihydrolipoyl)lysine + [Fe-S] cluster scaffold protein + 2 Hydrogen sulfide + 4 Fe2+ + 2 L-Methionine + 2 5'-Deoxyadenosine + 2 Oxidized [2Fe-2S] ferredoxin (R12423, EC 2.8.1.8). Catalysed by lipoyl synthase: lipA (PAB09_09090).
3. From the substrate of step 1: Octanoyl-[acp] => [Glycine cleavage system H]-N6-octanoyl-L-lysine. Octanoyl-[acp] + Glycine cleavage system H <=> [Glycine cleavage system H]-N6-octanoyl-L-lysine + Acyl-carrier protein (R12428, EC 2.3.1.181). Catalysed by lipoyl(octanoyl) transferase: lipB.
4. [Glycine cleavage system H]-N6-octanoyl-L-lysine => Dihydrolipoylprotein. [Glycine cleavage system H]-N6-octanoyl-L-lysine + [Fe-S] cluster scaffold protein carrying a [4Fe-4S]2+ cluster + 2 S-Adenosyl-L-methionine + 2 Reduced [2Fe-2S] ferredoxin + 8 H+ <=> Dihydrolipoylprotein + [Fe-S] cluster scaffold protein + 2 Hydrogen sulfide + 4 Fe2+ + 2 L-Methionine + 2 5'-Deoxyadenosine + 2 Oxidized [2Fe-2S] ferredoxin (R12424, EC 2.8.1.8). Catalysed by lipoyl synthase: lipA.

Glycine cleavage system (module M00621, complete in this genome)
1. Glycine + Lipoylprotein <=> [Protein]-S8-aminomethyldihydrolipoyllysine + CO2 (R03425, EC 1.4.4.2). Catalysed by glycine cleavage system P protein (glycine dehydrogenase): gcvP (PAB09_09070).
2. [Protein]-S8-aminomethyldihydrolipoyllysine + Tetrahydrofolate <=> Dihydrolipoylprotein + 5,10-Methylenetetrahydrofolate + Ammonia (R04125, EC 2.1.2.10). Catalysed by glycine cleavage system T protein (aminomethyltransferase): gcvT (PAB09_09075).
3. Dihydrolipoylprotein <=> Lipoylprotein. Dihydrolipoylprotein + NAD+ <=> Lipoylprotein + NADH + H+ (R03815, EC 1.8.1.4). Catalysed by dihydrolipoyl dehydrogenase: lpdA.
4. From the substrate of step 2: Glycine + Tetrahydrofolate => Ammonia + 5,10-Methylenetetrahydrofolate. Glycine + Tetrahydrofolate + NAD+ <=> 5,10-Methylenetetrahydrofolate + Ammonia + CO2 + NADH + H+ (R01221, EC 1.4.1.27). Catalysed by glycine cleavage system P protein (glycine dehydrogenase): gcvP; dihydrolipoyl dehydrogenase: lpdA; glycine cleavage system T protein (aminomethyltransferase): gcvT; glycine cleavage system H protein: gcvH (PAB09_09080).

Further reactions
* 2-Oxoglutarate + Thiamin diphosphate => 3-Carboxy-1-hydroxypropyl-ThPP. 2-Oxoglutarate + Thiamin diphosphate <=> 3-Carboxy-1-hydroxypropyl-ThPP + CO2 (R00621, EC 1.2.4.2). Catalysed by multifunctional 2-oxoglutarate metabolism enzyme: PAB09_05395.
* 3-Carboxy-1-hydroxypropyl-ThPP + Enzyme N6-(lipoyl)lysine <=> [Dihydrolipoyllysine-residue succinyltransferase] S-succinyldihydrolipoyllysine + Thiamin diphosphate (R03316, EC 1.2.4.2). Catalysed by multifunctional 2-oxoglutarate metabolism enzyme: PAB09_05395.
* [Dihydrolipoyllysine-residue succinyltransferase] S-succinyldihydrolipoyllysine => Succinyl-CoA + Enzyme N6-(dihydrolipoyl)lysine. Succinyl-CoA + Enzyme N6-(dihydrolipoyl)lysine <=> CoA + [Dihydrolipoyllysine-residue succinyltransferase] S-succinyldihydrolipoyllysine (R02570, EC 2.3.1.61). Catalysed by multifunctional 2-oxoglutarate metabolism enzyme: PAB09_05395.
* (R)-Lipoate => Lipoyl-AMP. ATP + (R)-Lipoate <=> Diphosphate + Lipoyl-AMP (R07770, EC 6.3.1.20). Catalysed by lipoate---protein ligase: PAB09_05070.
* Octanoic acid => [Lipoyl-carrier protein E2]-N6-octanoyl-L-lysine. ATP + Octanoic acid + Lipoyl-carrier protein E2 <=> [Lipoyl-carrier protein E2]-N6-octanoyl-L-lysine + AMP + Diphosphate (R12429, EC 6.3.1.20). Catalysed by lipoate---protein ligase: PAB09_05070.
* (R)-Lipoate => Lipoylprotein. ATP + (R)-Lipoate + Glycine cleavage system H <=> Lipoylprotein + AMP + Diphosphate (R12433, EC 6.3.1.20). Catalysed by lipoate---protein ligase: PAB09_05070.
* Dihydrolipoate => Dihydrolipoyl-AMP. ATP + Dihydrolipoate <=> Dihydrolipoyl-AMP + Diphosphate (R12434). Catalysed by lipoate---protein ligase: PAB09_05070.
* (R)-Lipoate => Enzyme N6-(lipoyl)lysine. ATP + (R)-Lipoate + Lipoyl-carrier protein E2 <=> Enzyme N6-(lipoyl)lysine + AMP + Diphosphate (R12449, EC 6.3.1.20). Catalysed by lipoate---protein ligase: PAB09_05070.

Modules complete in this genome
* Glycine cleavage system (M00621)
* Pyruvate oxidation, pyruvate => acetyl-CoA (M00307)
* Lipoic acid biosynthesis, plants and bacteria, octanoyl-ACP => dihydrolipoyl-E2/H (M00881)
